L-arginine degradation via AST pathway in Halomonas organivorans

Class: Amino-acid degradation. Proteins placed by automatic annotation (unreviewed entries).

Sub-pathway: L-glutamate and succinate from L-arginine
Step 2 of 5: N-succinylarginine dihydrolase (EC 3.5.3.23). Genes: astB (FHR96_000287, A0A7W5BUV1)
  N(2)-succinyl-L-arginine + 2 H2O + 2 H(+) = N(2)-succinyl-L-ornithine + 2 NH4(+) + CO2 [RHEA:19533]
Step 4 of 5: succinylglutamate-semialdehyde dehydrogenase (EC 1.2.1.71). Genes: astD (FHR96_000289, A0A7W5G3M0)
  N-succinyl-L-glutamate 5-semialdehyde + NAD(+) + H2O = N-succinyl-L-glutamate + NADH + 2 H(+) [RHEA:10812]
Step 5 of 5: succinylglutamate desuccinylase (EC 3.5.1.96). Genes: astE (FHR96_000062, A0A7W5BUD7)
  N-succinyl-L-glutamate + H2O = L-glutamate + succinate [RHEA:15169]
